Phytoene biosynthesis in Saccharopolyspora spinosa

Class: Carotenoid biosynthesis. Proteins placed by automatic annotation (unreviewed entries).

Other members. Genes: A8926_5338 (A0A2N3Y372), A8926_5482 (A0A2N3Y3J6)
